Organism: Microbacterium proteolyticum. Proteins placed by automatic annotation (unreviewed entries).

Sub-pathway: D-xylulose 5-phosphate from L-arabinose (bacterial route)
Step 1 of 3: L-arabinose isomerase (EC 5.3.1.4). Genes: araA (FHS07_001098, A0A7W5CIE1)
  beta-L-arabinopyranose = L-ribulose [RHEA:14821]

Pathway: L-arabinose degradation via L-ribulose (carbohydrate degradation) in Microbacterium proteolyticum.
